Organism: Streptomyces sioyaensis. Proteins placed by automatic annotation (unreviewed entries).

Member: assimilatory sulfite reductase (ferredoxin) (EC 1.8.7.1). Genes: EST54_20415 (A0A4V1NPI8)
  hydrogen sulfide + 6 oxidized [2Fe-2S]-[ferredoxin] + 3 H2O = sulfite + 6 reduced [2Fe-2S]-[ferredoxin] + 7 H(+) [RHEA:23132]

Pathway: nitrate reduction (assimilation) (nitrogen metabolism) in Streptomyces sioyaensis.
